Pyrimidine degradation in Egibacter rhizosphaerae EGI 80759

Genome GCF_004322855.1 (Actinomycetota); 7 of 7 orthologous groups present.

- SsuD, Pyrimidine monooxygenase RutA (COG2141; EC 1.14.99.46): ER308_RS01690 (WP_131153406.1, 287 aa), ER308_RS01755 (WP_131153414.1, 291 aa), ER308_RS02385 (WP_131153526.1, 346 aa), ER308_RS08540 (WP_131154591.1, 359 aa), ER308_RS09200 (WP_131154702.1, 327 aa), ER308_RS09905 (WP_131154836.1, 279 aa), ER308_RS09985 (WP_131154852.1, 334 aa), ER308_RS11950 (WP_131155205.1, 330 aa), ER308_RS12960 (WP_131155383.1, 352 aa), ER308_RS12970 (WP_205745600.1, 360 aa), ER308_RS13655 (WP_131155502.1, 345 aa), ER308_RS13725 (WP_131155515.1, 361 aa), ER308_RS13860 (WP_131155537.1, 339 aa), ER308_RS16485 (WP_131156008.1, 341 aa), ER308_RS20725 (WP_165492291.1, 332 aa)
- PncA, Ureidoacrylate amidohydrolase (COG1335; EC 3.5.1.110): ER308_RS07925 (WP_131154484.1, 208 aa), ER308_RS19065 (WP_131156453.1, 197 aa), ER308_RS22140 (WP_205745734.1, 201 aa)
- RidA, Enamine deaminase RidA (COG0251; EC 3.5.99.10): ER308_RS01795 (WP_131153421.1, 156 aa), ER308_RS09880 (WP_131154832.1, 164 aa), ER308_RS13050 (WP_131155397.1, 129 aa), ER308_RS15355 (WP_131155801.1, 156 aa), ER308_RS15585 (WP_131155845.1, 130 aa), ER308_RS15860 (WP_131155897.1, 144 aa), ER308_RS22020 (WP_131154444.1, 154 aa)
- NfnB, Malonic semialdehyde reductase (COG0778; EC 1.1.1.298): ER308_RS00250 (WP_131153153.1, 221 aa), ER308_RS10635 (WP_205746011.1, 143 aa), ER308_RS20105 (WP_131156633.1, 204 aa)
- YdfG, 3-hydroxy acid dehydrogenase (COG4221; 1.1.1.298;EC 1.1.1.381): ER308_RS20320 (WP_205745769.1, 242 aa)
- RutF, NADH-flavin reductase (COG1853; EC 1.5.1.42): ER308_RS12890 (WP_131155369.1, 174 aa), ER308_RS13855 (WP_165492090.1, 173 aa), ER308_RS18235 (WP_131156311.1, 179 aa)
- UraA, Xanthine/uracil permease (COG2233): ER308_RS05720 (WP_131154086.1, 460 aa), ER308_RS05765 (WP_205745921.1, 490 aa)
